# Vesicle trafficking > post-Golgi trafficking > coat protein recruiting > ARF-GTPase guanyl-nucleotide exchange > ARF-GEF factor (BIG)

Organism: Setaria italica
Source: MapMan bin assignment (PLAZA 5.0)

Genes assigned to this bin (4):
- Seita.4G212800
- Seita.2G354300
- Seita.9G470100
- Seita.1G052400

Identifier: 22.3.2.2.2
Parent bin: Vesicle trafficking > post-Golgi trafficking > coat protein recruiting > ARF-GTPase guanyl-nucleotide exchange
